(R)-pantothenate biosynthesis in Aneurinibacillus soli

Class: Cofactor biosynthesis. Proteins placed by automatic annotation (unreviewed entries).

Sub-pathway: (R)-pantoate from 3-methyl-2-oxobutanoate
Step 1 of 2: 3-methyl-2-oxobutanoate hydroxymethyltransferase (EC 2.1.2.11). Genes: panB (CB4_03036, A0A0U4WK21)
  (6R)-5,10-methylene-5,6,7,8-tetrahydrofolate + 3-methyl-2-oxobutanoate + H2O = 2-dehydropantoate + (6S)-5,6,7,8-tetrahydrofolate [RHEA:11824]

Sub-pathway: beta-alanine from L-aspartate
Step 1 of 1: aspartate 1-decarboxylase (EC 4.1.1.11). Genes: panD (CB4_03034, A0A0U4WK17)
  L-aspartate + H(+) = beta-alanine + CO2 [RHEA:19497]

Sub-pathway: (R)-pantothenate from (R)-pantoate and beta-alanine
Step 1 of 1: pantoate--beta-alanine ligase (AMP-forming) (EC 6.3.2.1). Genes: panC (CB4_03035, A0A0U5AYN1)
  (R)-pantoate + beta-alanine + ATP = (R)-pantothenate + AMP + diphosphate + H(+) [RHEA:10912]
